AGORA2 Weissella viridescens DSM 20410: Thiamine metabolism
Organism: Weissella viridescens DSM 20410
3 reactions and 3 genes.

- 4-Amino-5-hydroxymethyl-2-methylpyrimidine + ATP → 4-Amino-2-methyl-5-phosphomethylpyrimidine + ADP + H+ in the cytosol. hydroxymethylpyrimidine kinase (ATP) (EC 2.7.1.49), encoded by IV50_RS01560 or IV50_RS03100.
- 4-Amino-2-methyl-5-phosphomethylpyrimidine + ATP → 2-Methyl-4-amino-5-hydroxymethylpyrimidine diphosphate + ADP in the cytosol. phosphomethylpyrimidine kinase (EC 2.7.4.7), encoded by IV50_RS01560 or IV50_RS03100.
- ATP + Thiamin → AMP + H+ + Thiamine diphosphate in the cytosol. Thiamin Pyrophosphokinase (Ec 2.7.6.2), encoded by IV50_RS05350.

Genes: IV50_RS01560, IV50_RS03100, IV50_RS05350